MapMan bin: Vesicle trafficking > ER export trafficking > protein cargo receptor activities > P24 GPI-anchor protein cargo receptor complex > component p24-beta
Species: Trifolium pratense
Database: MapMan bin assignment (PLAZA 5.0)
Identifier: 22.1.2.1.1
Parent bin: Vesicle trafficking > ER export trafficking > protein cargo receptor activities > P24 GPI-anchor protein cargo receptor complex

Genes assigned to this bin (4):
TPR.G19112, TPR.G24120, TPR.G15062, TPR.G26115
